Lysine biosynthesis in Eubacterium hominis NSJ-61

Genome GCA_014337235.1 (Erysipelotrichia); 7 of 12 orthologous groups present.

- MetL1, Aspartate kinase (COG0527; EC 2.7.2.4): H9Q80_08395 (QNM13943.1, 399 aa), H9Q80_10660 (QNM10753.1, 437 aa), H9Q80_10735 (QNM10766.1, 240 aa)
- Asd, Aspartate-semialdehyde dehydrogenase (COG0136; EC 1.2.1.11): H9Q80_10665 (QNM10754.1, 336 aa)
- DapA, 4-hydroxy-tetrahydrodipicolinate synthase (COG0329; EC 4.3.3.7): H9Q80_03185 (QNM12974.1, 309 aa), H9Q80_03440 (QNM13021.1, 292 aa), H9Q80_08390 (QNM13942.1, 290 aa), H9Q80_17750 (QNM12063.1, 284 aa)
- DapB, 4-hydroxy-tetrahydrodipicolinate reductase (COG0289; EC 1.17.1.8): H9Q80_08385 (QNM13941.1, 238 aa)
- AbgB, N-acetyldiaminopimelate deacetylase (COG1473; EC 3.5.1.47): H9Q80_00420 (QNM14203.1, 375 aa), H9Q80_02850 (QNM12908.1, 390 aa), H9Q80_14975 (QNM11539.1, 389 aa), H9Q80_18550 (QNM12213.1, 386 aa)
- LysA, Diaminopimelate decarboxylase (COG0019; EC 4.1.1.20): H9Q80_00435 (QNM12458.1, 398 aa), H9Q80_08400 (QNM13944.1, 428 aa)
- ARO8, 2-aminoadipate aminotransferase (COG1167; EC 2.6.1.39): H9Q80_15400 (QNM11618.1, 454 aa)
Not found in this genome: DapD (COG2171), DapF (COG0253), LysX (COG0189), Lys2b (COG3320), Saccharopine reductase (COG1748)
